Tricarboxylic acid cycle in Crocosphaera watsonii WH 8501

Class: Carbohydrate metabolism. Proteins placed by automatic annotation (unreviewed entries).

Sub-pathway: (S)-malate from fumarate
Step 1 of 1: fumarate hydratase (EC 4.2.1.2). Genes: fumC (CwatDRAFT_1050, Q4BXF6)
  (S)-malate = fumarate + H2O [RHEA:12460]

Sub-pathway: isocitrate from oxaloacetate
Step 1 of 2: citrate synthase (unknown stereospecificity) (EC 2.3.3.16); citrate (Si)-synthase (EC 2.3.3.1). Genes: CwatDRAFT_1600 (Q4BYS2)
  oxaloacetate + acetyl-CoA + H2O = citrate + CoA + H(+) [RHEA:16845]
Step 2 of 2: aconitate hydratase (EC 4.2.1.3); 2-methylisocitrate dehydratase (EC 4.2.1.99). Genes: CwatDRAFT_6652 (Q4CAL9)
  citrate = D-threo-isocitrate [RHEA:10336]
  (2S,3R)-3-hydroxybutane-1,2,3-tricarboxylate = 2-methyl-cis-aconitate + H2O [RHEA:17941]
